# Vitamin B6 metabolism - Hydrogenophaga crassostreae
KEGG pathway hyl00750
Organism: Hydrogenophaga crassostreae (Prokaryotes > Bacteria > Betaproteobacteria > Hydrogenophaga)
Genes are placed on KEGG's reference pathway by orthology. The organism may not use every step.
Only part of this genome's gene assignments is listed here.
Class: Metabolism > Metabolism of cofactors and vitamins

## Pyridoxal phosphate biosynthesis, erythrose-4P => pyridoxal-P (module M00124, partly present)
1) D-Erythrose 4-phosphate <=> 4-Phospho-D-erythronate. Reaction R01825.
2) 4-Phospho-D-erythronate <=> 2-Oxo-3-hydroxy-4-phosphobutanoate. Reaction R04210.
3) 2-Oxo-3-hydroxy-4-phosphobutanoate <=> O-Phospho-4-hydroxy-L-threonine. O-Phospho-4-hydroxy-L-threonine + 2-Oxoglutarate <=> 2-Oxo-3-hydroxy-4-phosphobutanoate + L-Glutamate (R05085, EC 2.6.1.52). Catalysed by phosphoserine aminotransferase: LPB072_09085.
4) O-Phospho-4-hydroxy-L-threonine => 2-Amino-3-oxo-4-phosphonooxybutyrate. O-Phospho-4-hydroxy-L-threonine + NAD+ <=> 2-Amino-3-oxo-4-phosphonooxybutyrate + NADH + H+ (R05681, EC 1.1.1.262). Catalysed by 4-hydroxythreonine-4-phosphate dehydrogenase: LPB072_04895.
5) 2-Amino-3-oxo-4-phosphonooxybutyrate => 3-Amino-2-oxopropyl phosphate. 2-Amino-3-oxo-4-phosphonooxybutyrate <=> 3-Amino-2-oxopropyl phosphate + CO2 (R07406, EC 1.1.1.262). Catalysed by 4-hydroxythreonine-4-phosphate dehydrogenase: LPB072_04895.
6) 3-Amino-2-oxopropyl phosphate => Pyridoxine phosphate. 3-Amino-2-oxopropyl phosphate + 1-Deoxy-D-xylulose 5-phosphate <=> Pyridoxine phosphate + Orthophosphate + 2 H2O (R05838, EC 2.6.99.2). Catalysed by pyridoxine 5-phosphate synthase: LPB072_16740.
7) Pyridoxine phosphate => Pyridoxal phosphate. Pyridoxine phosphate + Oxygen <=> Hydrogen peroxide + Pyridoxal phosphate (R00278, EC 1.4.3.5). Catalysed by pyridoxamine 5'-phosphate oxidase: LPB072_15510.

## Further reactions
- O-Phospho-4-hydroxy-L-threonine => 4-Hydroxy-L-threonine. O-Phospho-4-hydroxy-L-threonine + H2O <=> 4-Hydroxy-L-threonine + Orthophosphate (R05086, EC 4.2.3.1). Catalysed by threonine synthase: LPB072_09365.
- Pyridoxine <=> Pyridoxal. Pyridoxine + Oxygen <=> Pyridoxal + Hydrogen peroxide (R01711, EC 1.4.3.5). Catalysed by pyridoxamine 5'-phosphate oxidase: LPB072_15510.
- Pyridoxamine phosphate => Pyridoxal phosphate. Pyridoxamine phosphate + H2O + Oxygen <=> Pyridoxal phosphate + Ammonia + Hydrogen peroxide (R00277, EC 1.4.3.5). Catalysed by pyridoxamine 5'-phosphate oxidase: LPB072_15510.
- Pyridoxamine <=> Pyridoxal. Pyridoxamine + H2O + Oxygen <=> Pyridoxal + Ammonia + Hydrogen peroxide (R01710, EC 1.4.3.5). Catalysed by pyridoxamine 5'-phosphate oxidase: LPB072_15510.
